Organism: Callithrix jacchus

Ligands in cell-cell communication lists:
1. C4A: listed by ConnectomeDB2025; inferred from the human pair; PMID 1717583
2. JAG1: listed by ConnectomeDB2025; inferred from the human pair; PMID 23086448

Receptor: CD46
Protein name: Membrane cofactor protein